Enterobactin biosynthesis in Pantoea deleyi

Class: Siderophore biosynthesis. Proteins placed by automatic annotation (unreviewed entries).

Member. Genes: FJW01_14435 (A0A506Q2F3)
  apo-[peptidyl-carrier protein] + CoA = holo-[peptidyl-carrier protein] + adenosine 3',5'-bisphosphate + H(+) [RHEA:46228]
  apo-[aryl-carrier protein] + CoA = holo-[aryl-carrier protein] + adenosine 3',5'-bisphosphate + H(+) [RHEA:48404]
